1-deoxy-D-xylulose 5-phosphate biosynthesis in Paracoccus contaminans

Class: Metabolic intermediate biosynthesis. Proteins placed by automatic annotation (unreviewed entries).

Sub-pathway: 1-deoxy-D-xylulose 5-phosphate from D-glyceraldehyde 3-phosphate and pyruvate
Step 1 of 1: 1-deoxy-D-xylulose-5-phosphate synthase (EC 2.2.1.7). Genes: dxs (B0A89_06505, A0A1W6CWU7)
  D-glyceraldehyde 3-phosphate + pyruvate + H(+) = 1-deoxy-D-xylulose 5-phosphate + CO2 [RHEA:12605]
